UMP biosynthesis via salvage pathway in Candidatus Protofrankia californiensis

Class: Pyrimidine metabolism. Proteins placed by automatic annotation (unreviewed entries).

Sub-pathway: UMP from uracil
Step 1 of 1: uracil phosphoribosyltransferase (EC 2.4.2.9). Genes: upp (FDG2_1508, A0A1C3NVR9)
  UMP + diphosphate = 5-phospho-alpha-D-ribose 1-diphosphate + uracil [RHEA:13017]
